Photosynthesis > photophosphorylation > cytochrome b6/f complex > assembly > CCS cytochrome f/c6 maturation system (system II) > assembly factor (CcsA)
Solanum lycopersicum, MapMan bin assignment (MapMan store resource 539)

Identifier: 1.1.2.9.2.1
Parent bin: Photosynthesis > photophosphorylation > cytochrome b6/f complex > assembly > CCS cytochrome f/c6 maturation system (system II)

Genes assigned to this bin (4):
Solyc00g500085, ccsA, Solyc08g022180, Solyc11g021210
